A KEGG organism pathway
Organism: Winogradskyella sp. PG-2 (Prokaryotes > Bacteria > Bacteroidota > Winogradskyella)
Genes are placed on KEGG's reference pathway by orthology. The organism may not use every step.

Reactions:
Daidzin => Daidzein. Daidzin + H2O <=> Daidzein + beta-D-Glucose (R13051, EC 3.2.1.21). Catalysed by beta-glucosidase: WPG_2309.
Genistin => Genistein. Genistin + H2O <=> Genistein + beta-D-Glucose (R13052, EC 3.2.1.21). Catalysed by beta-glucosidase: WPG_2309.
Isoquercitrin => Quercetin. Isoquercitrin + H2O <=> Quercetin + beta-D-Glucose (R13065, EC 3.2.1.21). Catalysed by beta-glucosidase: WPG_2309.
Naringenin 7-O-beta-D-glucoside => Naringenin. Naringenin 7-O-beta-D-glucoside + H2O <=> Naringenin + beta-D-Glucose (R13081, EC 3.2.1.21). Catalysed by beta-glucosidase: WPG_2309.

The pathway described above: Degradation of flavonoids - Winogradskyella sp. PG-2
KEGG pathway win00946
Class: Metabolism > Biosynthesis of other secondary metabolites

Flavonoids are polyphenolic compounds with the C6-C3-C6 skeleton structure. Natural flavonoids, including their O-glycoside and C-glycoside forms, are synthesized as plant secondary metabolites and thus ubiquitously found in foods of plant origin. Because of the potential health benefits of dietary flavonoids, there has been much interest in characterizing the involvement of gut microbiome and identifying key metabolites and their interactions. For example, equol metabolized from soy products is known to have estrogenic activity.
